Heparin biosynthesis in Phalacrocorax carbo

Class: Glycan metabolism. Proteins placed by automatic annotation (unreviewed entries).

Member: [heparan sulfate]-glucosamine N-sulfotransferase (EC 2.8.2.8). Genes: N336_07870 (A0A093R8N1)
  alpha-D-glucosaminyl-[heparan sulfate](n) + 3'-phosphoadenylyl sulfate = N-sulfo-alpha-D-glucosaminyl-[heparan sulfate](n) + adenosine 3',5'-bisphosphate + 2 H(+) [RHEA:21980]
